Organism: Pseudorhodobacter antarcticus. Proteins placed by automatic annotation (unreviewed entries).

Sub-pathway: protein N(6)-(lipoyl)lysine from octanoyl-[acyl-carrier-protein]
Step 1 of 2: lipoyl(octanoyl) transferase (EC 2.3.1.181). Genes: lipB (SAMN05216227_100265, A0A1H8AZI8)
  octanoyl-[ACP] + L-lysyl-[protein] = N(6)-octanoyl-L-lysyl-[protein] + holo-[ACP] + H(+) [RHEA:17665]
Step 2 of 2: lipoyl synthase (EC 2.8.1.8). Genes: lipA (SAMN05216227_102727, A0A1H8JVG1)
  [[Fe-S] cluster scaffold protein carrying a second [4Fe-4S](2+) cluster] + N(6)-octanoyl-L-lysyl-[protein] + 2 oxidized [2Fe-2S]-[ferredoxin] + 2 S-adenosyl-L-methionine + 4 H(+) = [[Fe-S] cluster scaffold protein] + N(6)-[(R)-dihydrolipoyl]-L-lysyl-[protein] + 4 Fe(3+) + 2 hydrogen sulfide + 2 5'-deoxyadenosine + 2 L-methionine + 2 reduced [2Fe-2S]-[ferredoxin] [RHEA:16585]

Pathway: protein lipoylation via endogenous pathway (protein modification) in Pseudorhodobacter antarcticus.
